Organism: Oryza sativa ssp. indica
Source: MapMan bin assignment (PLAZA 5.0)

Genes assigned to this bin (3):
- OsR498G0100064800.01
- OsR498G0917309800.01
- OsR498G0917762300.01

MapMan bin: Protein biosynthesis > aminoacyl-tRNA synthetase activities > leucine-tRNA ligase
Identifier: 17.2.12
Parent bin: Protein biosynthesis > aminoacyl-tRNA synthetase activities
